# O-Antigen repeat unit biosynthesis - Dickeya fangzhongdai DSM 101947
KEGG pathway dfn00542
Organism: Dickeya fangzhongdai DSM 101947 (Prokaryotes > Bacteria > Enterobacteria > Dickeya)
Genes are placed on KEGG's reference pathway by orthology. The organism may not use every step.
Class: Metabolism > Glycan biosynthesis and metabolism

O-antigen is a repetitive glycan polymer synthesized as the most variable part in the lipopolysaccharide (LPS) biosynthesis (map00541). Structural diversity of O-antigen repeat units results from genetic diversity as summarized here for completely sequenced Escherichia coli genomes, many of which are for pathogenic strains.

[Genes]
  CVE23_21020: undecaprenyl-phosphate alpha-N-acetylglucosaminyl 1-phosphate transferase [K02851; EC 2.7.8.33, 2.7.8.35]
